Organism: Lactobacillus helveticus CIRM-BIA 953. Proteins placed by automatic annotation (unreviewed entries).

Sub-pathway: CoA from (R)-pantothenate
Step 1 of 5: pantothenate kinase (EC 2.7.1.33). Genes: coaA (LHCIRMBIA953_01807, U4QDK3)
  (R)-pantothenate + ATP = (R)-4'-phosphopantothenate + ADP + H(+) [RHEA:16373]
Step 3 of 5: phosphopantothenoylcysteine decarboxylase (EC 4.1.1.36); phosphopantothenate--cysteine ligase (CTP) (EC 6.3.2.5). Genes: coaBC (LHCIRMBIA953_01843, U4QK50)
  N-[(R)-4-phosphopantothenoyl]-L-cysteine + H(+) = (R)-4'-phosphopantetheine + CO2 [RHEA:16793]
  (R)-4'-phosphopantothenate + L-cysteine + CTP = N-[(R)-4-phosphopantothenoyl]-L-cysteine + CMP + diphosphate + H(+) [RHEA:19397]
Step 4 of 5: pantetheine-phosphate adenylyltransferase (EC 2.7.7.3). Genes: coaD (LHCIRMBIA953_00934, U4QGG7)
  (R)-4'-phosphopantetheine + ATP + H(+) = 3'-dephospho-CoA + diphosphate [RHEA:19801]
Step 5 of 5: dephospho-CoA kinase (EC 2.7.1.24). Genes: coaE (LHCIRMBIA953_00226, U4QIY7)
  3'-dephospho-CoA + ATP = ADP + CoA + H(+) [RHEA:18245]

Pathway: coenzyme A biosynthesis (cofactor biosynthesis) in Lactobacillus helveticus CIRM-BIA 953.
